MapMan bin: Protein translocation > endoplasmic reticulum > co-translational insertion system > SRP (signal recognition particle) complex > component SRP9
Species: Punica granatum
Database: MapMan bin assignment (PLAZA 5.0)
Identifier: 23.3.1.1.3
Parent bin: Protein translocation > endoplasmic reticulum > co-translational insertion system > SRP (signal recognition particle) complex

Genes assigned to this bin (1):
- PGR102G1093
